Organism: Ricinus communis. PlantSEED functional roles with their genes and reactions; genes were assigned by protein similarity to curated Arabidopsis enzymes.

Arabinose 5-phosphate isomerase (EC 5.3.1.13)
  genes: 29611.m000234
  D-Arabinose5-phosphate <=> D-Ribulose5-phosphate
2-Keto-3-deoxy-D-manno-octulosonate-8-phosphate synthase (EC 2.5.1.55)
  genes: 30206.m000765
  H2O + Phosphoenolpyruvate + D-Arabinose5-phosphate => Phosphate + 3-Deoxy-D-manno-octulosonate8-phosphate
3-deoxy-manno-octulosonate cytidylyltransferase (EC 2.7.7.38)
  genes: 28601.m000065, 50199.m000017, 30180.m001026
  CTP + KDO => PPi + CMP-KDO
Lipid IVA 3-deoxy-D-manno-octulosonic acid transferase (EC 2.4.99.12) [often with (EC 2.4.99.13) also]
  genes: 29815.m000507
  CMP-KDO + Lipid IV(A) => CMP + H+ + KDO-lipid IV(A)
  CMP-KDO + KDO-lipid IV(A) => CMP + H+ + kdo2-lipid iva
Lipid-A-disaccharide synthase (EC 2.4.1.182)
  genes: 29620.m000548, 56517.m000022
  UDP-2,3-bis(3-hydroxytetradecanoyl)glucosamine + Lipid X <=> UDP + H+ + Lipid A disaccharide
UDP-3-O-[3-hydroxymyristoyl] glucosamine N-acyltransferase (EC 2.3.1.191)
  genes: 55600.m000025, 29842.m003660
  UDP-2,3-bis(3-hydroxytetradecanoyl)glucosamine + ACP <=> UDP-3-O-(beta-hydroxymyristoyl)-D-glucosamine + HMA
Acyl-[acyl-carrier-protein]--UDP-N-acetylglucosamine O-acyltransferase (EC 2.3.1.129)
  genes: 29912.m005388
  UDP-N-acetylglucosamine + H+ + HMA <=> UDP-3-O-(beta-hydroxymyristoyl)-N-acetylglucosamine + ACP
UDP-3-O-[3-hydroxymyristoyl] N-acetylglucosamine deacetylase (EC 3.5.1.108)
  genes: 29673.m000948
  H2O + UDP-3-O-(beta-hydroxymyristoyl)-N-acetylglucosamine <=> Acetate + UDP-3-O-(beta-hydroxymyristoyl)-D-glucosamine
Fatty acid omega-hydroxylase (EC 1.14.13.-)
  genes: 28779.m000137, 29791.m000529, 30190.m011234, 30174.m008617
  NADPH + O2 + H+ + cis-9,10-Epoxystearic acid => H2O + NADP + 9,10-Epoxy-18-hydroxystearate
  NADPH + O2 + H+ + 9,10-Dihydroxystearic acid => H2O + NADP + 9,10,18-Trihydroxystearate
  NADPH + O2 + H+ + Palmitate => H2O + NADP + 16-Hydroxypalmitate
  2 NADPH + O2 + Oleate => H2O + 2 NADP + 18-Hydroxyoleate
Long-chain fatty acid omega-alcohol dehydrogenase (EC 1.1.1.-)
  genes: 28694.m000670
  NADP + 18-Hydroxyoleate <=> NADPH + H+ + 18-Oxooleate
  NADP + 16-Hydroxypalmitate <=> NADPH + H+ + 16-Oxo-palmitate

PlantSEED subsystem: Lipid A biosynthesis.
Class: Lipids
MetaCyc pathways covered: Kdo transfer to lipid IVA I; lipid IVA biosynthesis; CMP-3-deoxy-D-manno-octulosonate biosynthesis